Transport, extracellular in Sulfitobacter mediterraneus KCTC 32188
Subsystem of EMBL GEMs Sulfitobacter mediterraneus KCTC 32188, a genome-scale metabolic model of Sulfitobacter mediterraneus KCTC 32188. It holds 23 reactions and 15 genes.
The model file names no subsystems; reactions are grouped by the subsystem or pathway that their identifiers have in BiGG, VMH, KEGG or MetaCyc, so a group may be only a fragment of its pathway.

1. Acetaldehyde reversible transport
   Acetaldehyde [extracellular space] ⇌ Acetaldehyde [cytosol]
   Genes: none (spontaneous)

2. L alanine reversible transport via proton symport
   L-Alanine [extracellular space] + H+ [extracellular space] ⇌ L-Alanine [cytosol] + H+ [cytosol]
   Genes: WP_025048491.1

3. Alanine-Sodium symporter
   L-Alanine [extracellular space] + Sodium [extracellular space] → L-Alanine [cytosol] + Sodium [cytosol]
   Genes: WP_025048491.1

4. ARGtiDF
   L-Arginine [extracellular space] ⇌ L-Arginine [cytosol]
   Genes: WP_037918195.1

5. Benzoate transport (diffusion)
   Benzoate [extracellular space] ⇌ Benzoate [cytosol]
   Genes: none (spontaneous)

6. Choline transport via proton symport
   Choline [extracellular space] + H+ [extracellular space] ⇌ Choline [cytosol] + H+ [cytosol]

7. CO2 transporter via diffusion
   CO2 [extracellular space] ⇌ CO2 [cytosol]
   Genes: none (spontaneous)

8. Ethanolamine transport via diffusion  extracellular
   Ethanolamine [extracellular space] ⇌ Ethanolamine [cytosol]

9. Glycerol transport via channel
   Glycerol [cytosol] ⇌ Glycerol [extracellular space]
   Genes: WP_025046701.1

10. Glycine reversible transport via proton symport
   Glycine [extracellular space] + H+ [extracellular space] ⇌ Glycine [cytosol] + H+ [cytosol]
   Genes: WP_025048491.1

11. H2O transport via diffusion
   H2O [extracellular space] ⇌ H2O [cytosol]
   Genes: WP_025046701.1 (can also be spontaneous)

12. H2St
   Hydrogen sulfide [extracellular space] ⇌ Hydrogen sulfide [cytosol]
   Genes: none (spontaneous)

13. Potassium reversible transport  via proton symport
   H+ [extracellular space] + Potassium [extracellular space] → H+ [cytosol] + Potassium [cytosol]
   Genes: WP_025046366.1 or WP_025048807.1

14. Lactose transport via proton symport
   H+ [extracellular space] + Lactose [extracellular space] ⇌ H+ [cytosol] + Lactose [cytosol]

15. LYStiDF
   L-Lysine [extracellular space] ⇌ L-Lysine [cytosol]
   Genes: WP_037918195.1

16. Sodium proton antiporter  HNA is 11
   Sodium [cytosol] + H+ [extracellular space] → H+ [cytosol] + Sodium [extracellular space]
   Genes: WP_025047986.1 or WP_025047987.1 or WP_025047988.1 or WP_025047989.1 or WP_025047990.1 or WP_025047991.1

17. Ammonia reversible transport
   Ammonium [extracellular space] ⇌ Ammonium [cytosol]
   Genes: WP_025047150.1 (can also be spontaneous)

18. NMN permease
   NMN [extracellular space] → NMN [cytosol]

19. O2 transport  diffusion
   O2 [extracellular space] ⇌ O2 [cytosol]
   Genes: none (spontaneous)

20. Ornithine transport via diffusion
   Ornithine [extracellular space] ⇌ Ornithine [cytosol]
   Genes: WP_037918195.1

21. Phosphate reversible transport via symport
   H+ [extracellular space] + Phosphate [extracellular space] ⇌ H+ [cytosol] + Phosphate [cytosol]
   Genes: WP_025049855.1

22. SO4t4 2
   2 Sodium [extracellular space] + Sulfate [extracellular space] → 2 Sodium [cytosol] + Sulfate [cytosol]
   Genes: WP_025047749.1

23. Spermidine transport out via proton antiport
   Spermidine [cytosol] + H+ [extracellular space] → H+ [cytosol] + Spermidine [extracellular space]
   Genes: WP_025049798.1

Genes: WP_025048491.1, WP_037918195.1, WP_025046701.1, WP_025046366.1, WP_025048807.1, WP_025047986.1, WP_025047987.1, WP_025047988.1, WP_025047989.1, WP_025047990.1, WP_025047991.1, WP_025047150.1, WP_025049855.1, WP_025047749.1, WP_025049798.1